L-lysine biosynthesis via DAP pathway in Paracoccus salipaludis

Class: Amino-acid biosynthesis. Proteins placed by automatic annotation (unreviewed entries).

Sub-pathway: (S)-tetrahydrodipicolinate from L-aspartate
Step 1 of 4: aspartate kinase (EC 2.7.2.4). Genes: CK240_01280 (A0A2A2GP47)
  L-aspartate + ATP = 4-phospho-L-aspartate + ADP [RHEA:23776]
Step 2 of 4: aspartate-semialdehyde dehydrogenase (EC 1.2.1.11). Genes: asd (CK240_10895, A0A2A2GJC8)
  L-aspartate 4-semialdehyde + phosphate + NADP(+) = 4-phospho-L-aspartate + NADPH + H(+) [RHEA:24284]
Step 3 of 4: 4-hydroxy-tetrahydrodipicolinate synthase (EC 4.3.3.7). Genes: dapA (CK240_08065, A0A2A2GKJ7)
  L-aspartate 4-semialdehyde + pyruvate = (2S,4S)-4-hydroxy-2,3,4,5-tetrahydrodipicolinate + H2O + H(+) [RHEA:34171]
Step 4 of 4: 4-hydroxy-tetrahydrodipicolinate reductase (EC 1.17.1.8). Genes: dapB (CK240_12275, A0A2A2GID7)
  (S)-2,3,4,5-tetrahydrodipicolinate + NADP(+) + H2O = (2S,4S)-4-hydroxy-2,3,4,5-tetrahydrodipicolinate + NADPH + H(+) [RHEA:35331]
  (S)-2,3,4,5-tetrahydrodipicolinate + NAD(+) + H2O = (2S,4S)-4-hydroxy-2,3,4,5-tetrahydrodipicolinate + NADH + H(+) [RHEA:35323]

Sub-pathway: LL-2,6-diaminopimelate from (S)-tetrahydrodipicolinate (succinylase route)
Step 1 of 3: 2,3,4,5-tetrahydropyridine-2,6-dicarboxylate N-succinyltransferase (EC 2.3.1.117). Genes: dapD (CK240_01415, A0A2A2GPR9)
  (S)-2,3,4,5-tetrahydrodipicolinate + succinyl-CoA + H2O = (S)-2-succinylamino-6-oxoheptanedioate + CoA [RHEA:17325]
Step 3 of 3: succinyl-diaminopimelate desuccinylase (EC 3.5.1.18). Genes: dapE (CK240_10490, A0A2A2GIM5)
  N-succinyl-(2S,6S)-2,6-diaminopimelate + H2O = (2S,6S)-2,6-diaminopimelate + succinate [RHEA:22608]

Sub-pathway: DL-2,6-diaminopimelate from LL-2,6-diaminopimelate
Step 1 of 1: diaminopimelate epimerase (EC 5.1.1.7). Genes: dapF (CK240_12360, A0A2A2GHK7)
  (2S,6S)-2,6-diaminopimelate = meso-2,6-diaminopimelate [RHEA:15393]

Sub-pathway: L-lysine from DL-2,6-diaminopimelate
Step 1 of 1: diaminopimelate decarboxylase (EC 4.1.1.20). Genes: lysA (CK240_00485, A0A2A2GPC8)
  meso-2,6-diaminopimelate + H(+) = L-lysine + CO2 [RHEA:15101]
